IMP biosynthesis via de novo pathway in Shewanella benthica KT99

Class: Purine metabolism. Proteins placed by automatic annotation (unreviewed entries).

Sub-pathway: IMP from 5-formamido-1-(5-phospho-D-ribosyl)imidazole-4-carboxamide
Step 1 of 1: IMP cyclohydrolase (EC 3.5.4.10); phosphoribosylaminoimidazolecarboxamide formyltransferase (EC 2.1.2.3). Genes: purH (KT99_18622, A9CWR3)
  IMP + H2O = 5-formamido-1-(5-phospho-D-ribosyl)imidazole-4-carboxamide [RHEA:18445]
  (6R)-10-formyltetrahydrofolate + 5-amino-1-(5-phospho-beta-D-ribosyl)imidazole-4-carboxamide = 5-formamido-1-(5-phospho-D-ribosyl)imidazole-4-carboxamide + (6S)-5,6,7,8-tetrahydrofolate [RHEA:22192]

Sub-pathway: N(1)-(5-phospho-D-ribosyl)glycinamide from 5-phospho-alpha-D-ribose 1-diphosphate
Step 1 of 2: amidophosphoribosyltransferase (EC 2.4.2.14). Genes: purF (KT99_10033, A9D7G4)
  5-phospho-beta-D-ribosylamine + L-glutamate + diphosphate = 5-phospho-alpha-D-ribose 1-diphosphate + L-glutamine + H2O [RHEA:14905]
Step 2 of 2: phosphoribosylamine--glycine ligase (EC 6.3.4.13). Genes: purD (KT99_18617, A9CWQ9)
  5-phospho-beta-D-ribosylamine + glycine + ATP = N(1)-(5-phospho-beta-D-ribosyl)glycinamide + ADP + phosphate + H(+) [RHEA:17453]

Sub-pathway: N(2)-formyl-N(1)-(5-phospho-D-ribosyl)glycinamide from N(1)-(5-phospho-D-ribosyl)glycinamide (10-formyl THF route)
Step 1 of 1: phosphoribosylglycinamide formyltransferase 1 (EC 2.1.2.2). Genes: purN (KT99_14029, A9EHW8)
  N(1)-(5-phospho-beta-D-ribosyl)glycinamide + (6R)-10-formyltetrahydrofolate = N(2)-formyl-N(1)-(5-phospho-beta-D-ribosyl)glycinamide + (6S)-5,6,7,8-tetrahydrofolate + H(+) [RHEA:15053]

Sub-pathway: 5-amino-1-(5-phospho-D-ribosyl)imidazole from N(2)-formyl-N(1)-(5-phospho-D-ribosyl)glycinamide
Step 1 of 2: phosphoribosylformylglycinamidine synthase (EC 6.3.5.3). Genes: purL (KT99_15984, A9D2W3)
  N(2)-formyl-N(1)-(5-phospho-beta-D-ribosyl)glycinamide + L-glutamine + ATP + H2O = 2-formamido-N(1)-(5-O-phospho-beta-D-ribosyl)acetamidine + L-glutamate + ADP + phosphate + H(+) [RHEA:17129]
Step 2 of 2: phosphoribosylformylglycinamidine cyclo-ligase (EC 6.3.3.1). Genes: purM (KT99_14024, A9EHW3)
  2-formamido-N(1)-(5-O-phospho-beta-D-ribosyl)acetamidine + ATP = 5-amino-1-(5-phospho-beta-D-ribosyl)imidazole + ADP + phosphate + H(+) [RHEA:23032]

Sub-pathway: 5-amino-1-(5-phospho-D-ribosyl)imidazole-4-carboxylate from 5-amino-1-(5-phospho-D-ribosyl)imidazole (N5-CAIR route)
Step 2 of 2: 5-(carboxyamino)imidazole ribonucleotide mutase (EC 5.4.99.18). Genes: purE (KT99_17021, A9D677)
  5-carboxyamino-1-(5-phospho-D-ribosyl)imidazole + H(+) = 5-amino-1-(5-phospho-D-ribosyl)imidazole-4-carboxylate [RHEA:13193]

Sub-pathway: 5-amino-1-(5-phospho-D-ribosyl)imidazole-4-carboxamide from 5-amino-1-(5-phospho-D-ribosyl)imidazole-4-carboxylate
Step 1 of 2: phosphoribosylaminoimidazolesuccinocarboxamide synthase (EC 6.3.2.6). Genes: hemH (KT99_13437, A9DH72)
  5-amino-1-(5-phospho-D-ribosyl)imidazole-4-carboxylate + L-aspartate + ATP = (2S)-2-[5-amino-1-(5-phospho-beta-D-ribosyl)imidazole-4-carboxamido]succinate + ADP + phosphate + 2 H(+) [RHEA:22628]
Step 2 of 2: adenylosuccinate lyase (EC 4.3.2.2). Genes: KT99_13822 (A9DEG8)
  (2S)-2-[5-amino-1-(5-phospho-beta-D-ribosyl)imidazole-4-carboxamido]succinate = 5-amino-1-(5-phospho-beta-D-ribosyl)imidazole-4-carboxamide + fumarate [RHEA:23920]
  N(6)-(1,2-dicarboxyethyl)-AMP = fumarate + AMP [RHEA:16853]
